Organism: Paenibacillus sabinae T27. Proteins placed by automatic annotation (unreviewed entries).

Sub-pathway: protein N(6)-(lipoyl)lysine from lipoate
Step 1 of 2: lipoate--protein ligase (EC 6.3.1.20). Genes: PSAB_06380 (X4ZHK9)
  L-lysyl-[lipoyl-carrier protein] + (R)-lipoate + ATP = N(6)-[(R)-lipoyl]-L-lysyl-[lipoyl-carrier protein] + AMP + diphosphate + H(+) [RHEA:49288]

Pathway: protein lipoylation via exogenous pathway (protein modification) in Paenibacillus sabinae T27.
